Pathway: Amoebiasis - Pongo abelii (Sumatran orangutan)
KEGG pathway pon05146
Organism: Pongo abelii (Sumatran orangutan) (Eukaryotes > Animals > Mammals > Primates)
Projected from a reference pathway through KEGG orthologs, so not all of it need apply to this organism.
Class: Human Diseases > Infectious disease: parasitic

Entamoeba histolytica, an extracellular protozoan parasite is a human pathogen that invades the intestinal epithelium. Infection occurs on ingestion of contaminated water and food. The pathogenesis of amoebiasis begins with parasite attachment and disruption of the intestinal mucus layer, followed by apoptosis of host epithelial cells. Intestinal tissue destruction causes severe dysentery and ulcerations in amoebic colitis. Several amoebic proteins such as lectins, cysteine proteineases, and amoebapores are associated with the invasion process. The parasite can cause extraintestinal infection like amoebic liver abscess by evading immune response.

[Interactions and regulation (reference wiring, genes placed by orthology)]
* HSPB1 indirectly inhibits NFKB1/RELA.
* GNAQ group (GNAQ, GNA11, GNA14, GNA15, 129052407 [GNAQ]) indirectly activates PLCB1 group (PLCB1, PLCB2, PLCB3, PLCB4).
* PLCB1 group activates PRKCA/PRKCB/PRKCG via Diacylglycerol.
* GNAS/GNAL/129047212 [GNAS] indirectly activates ADCY1.
* IL1B activates IL1R1/IL1R2.
* IL1R1/IL1R2 indirectly activates NFKB1/RELA.
* The complex of CD14 + TLR2/TLR4 indirectly activates NFKB1/RELA.
* ITGB2/ITGAM activates PIK3R1 group (PIK3R1, PIK3R3, PIK3R2, PIK3R5, PIK3CB, PIK3CG, PIK3CA, PIK3CD).
* PIK3R1 group indirectly activates Hydrogen peroxide.
* PRDX1 inhibits Hydrogen peroxide.
* SERPINB6 group (SERPINB6, SERPINB13, SERPINB10, SERPINB9, 100441148 [SERPINB], 100441521 [SERPINB], 100444914 [SERPINB], 103893004 [SERPINB]) inhibits CTSG.

[Genes]
* PIK3CB (100432846): phosphatidylinositol 4,5-bisphosphate 3-kinase catalytic subunit beta isoform isoform X1 [K00922; EC 2.7.1.153]
* PIK3CG (100453085): phosphatidylinositol 4,5-bisphosphate 3-kinase catalytic subunit gamma isoform [K00922; EC 2.7.1.153]
* PIK3CA (100453779): phosphatidylinositol 4,5-bisphosphate 3-kinase catalytic subunit alpha isoform [K00922; EC 2.7.1.153]
* PIK3CD (103889133): phosphatidylinositol 4,5-bisphosphate 3-kinase catalytic subunit delta isoform isoform X1 [K00922; EC 2.7.1.153]
* CTSG (100436066): cathepsin G [K01319; EC 3.4.21.20]
* ARG1 (100434135): arginase-1 [K01476; EC 3.5.3.1]
* ARG2 (100445135): arginase-2, mitochondrial [K01476; EC 3.5.3.1]
* CASP3 (100435491): caspase-3 [K02187; EC 3.4.22.56]
* NFKB1 (100461595): nuclear factor NF-kappa-B p105 subunit isoform X3 [K02580]
* PIK3R1 (100173589): phosphatidylinositol 3-kinase regulatory subunit alpha [K02649]
* PIK3R3 (100174298): phosphatidylinositol 3-kinase regulatory subunit gamma [K02649]
* PIK3R2 (100437617): phosphatidylinositol 3-kinase regulatory subunit beta [K02649]
* PIK3R5 (100455593): phosphoinositide 3-kinase regulatory subunit 5 isoform X3 [K02649]
* PRKCA (100434355): protein kinase C alpha type isoform X2 [K02677; EC 2.7.11.13]
* TNF (100447558): tumor necrosis factor [K03156]
* C8A (100454371): complement component C8 alpha chain [K03997]
* C8B (100453748): complement component C8 beta chain isoform X1 [K03998]
* C8G (100459054): complement component C8 gamma chain isoform X1 [K03999]
* C9 (100441040): complement component C9 [K04000]
* PRKACB (100174748): cAMP-dependent protein kinase catalytic subunit beta isoform 2 [K04345; EC 2.7.11.11]
* PRKACG (100431906): cAMP-dependent protein kinase catalytic subunit gamma [K04345; EC 2.7.11.11]
* PRKACA (100437102): cAMP-dependent protein kinase catalytic subunit alpha isoform X1 [K04345; EC 2.7.11.11]
* IL1R1 (100172810): interleukin-1 receptor type 1 precursor [K04386]
* IL1R2 (100440034): interleukin-1 receptor type 2 [K04387]
* CD14 (100440068): monocyte differentiation antigen CD14 [K04391]
* HSPB1 (100449501): heat shock protein beta-1 [K04455]
* IL1B (100454379): interleukin-1 beta [K04519]
* GNAS (100442753): guanine nucleotide-binding protein G(s) subunit alpha isoforms XLas isoform X3 [K04632]
* GNAS (103888841): guanine nucleotide-binding protein G(s) subunit alpha isoform X1 [K04632]
* 129047212: guanine nucleotide-binding protein G(s) subunit alpha [K04632]
* GNAL (100453901): guanine nucleotide-binding protein G(olf) subunit alpha isoform X1 [K04633]
* GNAQ (100458686): guanine nucleotide-binding protein G(q) subunit alpha isoform X1 [K04634]
* 129052407: guanine nucleotide-binding protein G(q) subunit alpha [K04634]
* GNA11 (100460338): guanine nucleotide-binding protein subunit alpha-11 [K04635]
* GNA14 (100457952): guanine nucleotide-binding protein subunit alpha-14 [K04636]
* GNA15 (100461441): guanine nucleotide-binding protein subunit alpha-15 [K04637]
* IFNG (100444043): interferon gamma [K04687]
* RELA (100456049): transcription factor p65 isoform X1 [K04735]
* IL6 (100453941): interleukin-6 isoform X2 [K05405]
* IL12A (100444807): interleukin-12 subunit alpha [K05406]
* IL12B (100435254): interleukin-12 subunit beta isoform X1 [K05425]
* CSF2 (100447424): granulocyte-macrophage colony-stimulating factor [K05427]
* IL10 (100446386): interleukin-10 [K05443]
* CXCL1 (100438959): growth-regulated alpha protein [K05505]
* CXCL3 (100440799): C-X-C motif chemokine 3 [K05505]
* CXCL2 (100441532): C-X-C motif chemokine 2 [K05505]
* LAMC1 (100446999): laminin subunit gamma-1 [K05635]
* LAMB1 (100458670): laminin subunit beta-1 [K05636]
* LAMA1 (100438698): laminin subunit alpha-1 isoform X2 [K05637]
* LAMA2 (100458901): laminin subunit alpha-2 isoform X1 [K05637]
* ACTN4 (100174343): alpha-actinin-4 [K05699]
* ACTN1 (100460195): alpha-actinin-1 isoform X4 [K05699]
* VCL (100432920): vinculin isoform X2 [K05700]
* FN1 (100449704): fibronectin isoform X1 [K05717]
* PTK2 (100447959): focal adhesion kinase 1 isoform X4 [K05725; EC 2.7.10.2]
* PLCB1 (100434502): 1-phosphatidylinositol 4,5-bisphosphate phosphodiesterase beta-1 isoform X1 [K05858; EC 3.1.4.11]
* PLCB2 (100458716): 1-phosphatidylinositol 4,5-bisphosphate phosphodiesterase beta-2 isoform X1 [K05858; EC 3.1.4.11]
* PLCB3 (100460060): 1-phosphatidylinositol 4,5-bisphosphate phosphodiesterase beta-3 [K05858; EC 3.1.4.11]
* PLCB4 (100461961): 1-phosphatidylinositol 4,5-bisphosphate phosphodiesterase beta-4 isoform X5 [K05858; EC 3.1.4.11]
* COL1A1 (100438152): collagen alpha-1(I) chain [K06236]
* COL1A2 (100439107): collagen alpha-2(I) chain isoform X2 [K06236]
* COL4A4 (100443710): collagen alpha-4(IV) chain isoform X2 [K06237]
* COL4A3 (100444077): collagen alpha-3(IV) chain isoform X1 [K06237]
* COL4A1 (100444160): collagen alpha-1(IV) chain [K06237]
* COL4A2 (100444523): collagen alpha-2(IV) chain isoform X1 [K06237]
* COL4A6 (100457450): collagen alpha-6(IV) chain isoform X2 [K06237]
* COL4A5 (100457807): collagen alpha-5(IV) chain isoform X1 [K06237]
* LAMA3 (100439539): laminin subunit alpha-3 isoform X1 [K06240]
* LAMA5 (100456580): laminin subunit alpha-5 isoform X1 [K06240]
* LAMA4 (100172305): laminin subunit alpha-4 isoform X1 [K06241]
* LAMB2 (100441641): laminin subunit beta-2 isoform X1 [K06243]
* LAMB3 (100434204): laminin subunit beta-3 [K06244]
* LAMB4 (100461994): laminin subunit beta-4 isoform X1 [K06245]
* LAMC2 (100446634): laminin subunit gamma-2 [K06246]
* LAMC3 (100441462): laminin subunit gamma-3 [K06247]
* 100437208: T-cell surface glycoprotein CD1e, membrane-associated [K06448]
* CD1B (100437583): T-cell surface glycoprotein CD1b [K06448]
* CD1C (100437945): T-cell surface glycoprotein CD1c [K06448]
* CD1A (100441496): T-cell surface glycoprotein CD1a isoform X1 [K06448]
* CD1D (100441862): antigen-presenting glycoprotein CD1d [K06448]
* ITGAM (100439660): integrin alpha-M [K06461]
* ITGB2 (100451938): integrin beta-2 isoform X1 [K06464]
* 100431520: immunoglobulin delta heavy chain-like [K06856]
* 100939054: immunoglobulin heavy variable 1-69-2 [K06856]
* 100939231: Ig heavy chain V region MOPC 141 [K06856]
* 100939294: uncharacterized protein LOC100939294 [K06856]
* RAB5A (100446432): ras-related protein Rab-5A [K07887]
* RAB5B (100172422): ras-related protein Rab-5B [K07888]
* RAB5C (100174605): ras-related protein Rab-5C [K07889]
* RAB7A (100174486): ras-related protein Rab-7a [K07897; EC 3.6.5.2]
* RAB7B (100437522): ras-related protein Rab-7b isoform X1 [K07898]
* ADCY1 (100449504): adenylate cyclase type 1 [K08041; EC 4.6.1.1]
* CXCL8 (100437111): interleukin-8 [K10030]
* 100437488: LOW QUALITY PROTEIN: interleukin-8 [K10030]
* 112128505: interleukin-8 [K10030]
* TLR2 (100456464): toll-like receptor 2 [K10159]
* TLR4 (100457237): toll-like receptor 4 [K10160]
* MUC2 (100441094): mucin-2 [K10955]
* NOS2 (100436584): nitric oxide synthase, inducible [K13241; EC 1.14.13.39]
* PRDX1 (100455467): peroxiredoxin-1 [K13279; EC 1.11.1.24]
* TGFB1 (100459982): transforming growth factor beta-1 proprotein isoform X2 [K13375]
* TGFB2 (100461291): transforming growth factor beta-2 proprotein isoform X1 [K13376]
* TGFB3 (100433208): transforming growth factor beta-3 proprotein [K13377]
* SERPINB6 (100173128): serpin B6 [K13963]
* SERPINB13 (100439805): serpin B13 isoform X1 [K13963]
* 100441148: serpin B3 [K13963]
* 100441521: LOW QUALITY PROTEIN: serpin B3-like [K13963]
* SERPINB10 (100442861): serpin B10 [K13963]
* 100444914: LOW QUALITY PROTEIN: serpin B6 [K13963]
* SERPINB9 (100445070): serpin B9 [K13963]
* 103893004: serpin B6-like [K13963]
* PRKCB (100439900): protein kinase C beta type isoform X2 [K19662; EC 2.7.11.13]
* PRKCG (100451563): protein kinase C gamma type isoform X1 [K19663; EC 2.7.11.13]
* COL3A1 (100457897): collagen alpha-1(III) chain [K19720]
